A KEGG organism pathway
Organism: Burkholderia stabilis (Prokaryotes > Bacteria > Betaproteobacteria > Burkholderia)
Projected from a reference pathway through KEGG orthologs, so not all of it need apply to this organism.

Reaction sequence 1:
1) Acetyl-CoA + Oxaloacetate <=> Citrate. Citrate + CoA <=> Acetyl-CoA + H2O + Oxaloacetate (R00351, EC 2.3.3.1). Catalysed by citrate synthase: BBJ41_32640, BBJ41_16140.
2) Citrate <=> Isocitrate. Citrate <=> cis-Aconitate + H2O (R01325, EC 4.2.1.3). Catalysed by aconitate hydratase: BBJ41_32585; aconitate hydratase 2 / 2-methylisocitrate dehydratase: BBJ41_22770. Then: Isocitrate <=> cis-Aconitate + H2O (R01900, EC 4.2.1.3). Catalysed by aconitate hydratase: BBJ41_32585; aconitate hydratase 2 / 2-methylisocitrate dehydratase: BBJ41_22770. Alternatively: Citrate <=> Isocitrate (R01324, EC 4.2.1.3). Catalysed by aconitate hydratase: BBJ41_32585; aconitate hydratase 2 / 2-methylisocitrate dehydratase: BBJ41_22770.
3) Isocitrate => 2-Oxoglutarate. Isocitrate + NADP+ <=> Oxalosuccinate + NADPH + H+ (R01899, EC 1.1.1.42). Catalysed by isocitrate dehydrogenase: BBJ41_16180, BBJ41_16185. Then: Oxalosuccinate <=> 2-Oxoglutarate + CO2 (R00268, EC 1.1.1.42). Catalysed by isocitrate dehydrogenase: BBJ41_16180, BBJ41_16185. Alternatively: Isocitrate + NADP+ <=> 2-Oxoglutarate + CO2 + NADPH + H+ (R00267, EC 1.1.1.42). Catalysed by isocitrate dehydrogenase: BBJ41_16180, BBJ41_16185.
4) 2-Oxoglutarate + Enzyme N6-(lipoyl)lysine => [Dihydrolipoyllysine-residue succinyltransferase] S-succinyldihydrolipoyllysine. 2-Oxoglutarate + Thiamin diphosphate <=> 3-Carboxy-1-hydroxypropyl-ThPP + CO2 (R00621, EC 1.2.4.2). Catalysed by 2-oxoglutarate dehydrogenase E1 component: BBJ41_36815, BBJ41_04570. Then: 3-Carboxy-1-hydroxypropyl-ThPP + Enzyme N6-(lipoyl)lysine <=> [Dihydrolipoyllysine-residue succinyltransferase] S-succinyldihydrolipoyllysine + Thiamin diphosphate (R03316, EC 1.2.4.2). Catalysed by 2-oxoglutarate dehydrogenase E1 component: BBJ41_36815, BBJ41_04570. Alternatively: 2-Oxoglutarate + Enzyme N6-(lipoyl)lysine <=> [Dihydrolipoyllysine-residue succinyltransferase] S-succinyldihydrolipoyllysine + CO2 (R01700, EC 1.2.4.2). Catalysed by 2-oxoglutarate dehydrogenase E1 component: BBJ41_36815, BBJ41_04570.
5) [Dihydrolipoyllysine-residue succinyltransferase] S-succinyldihydrolipoyllysine <=> Succinyl-CoA + Enzyme N6-(dihydrolipoyl)lysine. Succinyl-CoA + Enzyme N6-(dihydrolipoyl)lysine <=> CoA + [Dihydrolipoyllysine-residue succinyltransferase] S-succinyldihydrolipoyllysine (R02570, EC 2.3.1.61). Catalysed by 2-oxoglutarate dehydrogenase E2 component (dihydrolipoamide succinyltransferase): BBJ41_04565.
6) Enzyme N6-(dihydrolipoyl)lysine <=> Enzyme N6-(lipoyl)lysine. Enzyme N6-(dihydrolipoyl)lysine + NAD+ <=> Enzyme N6-(lipoyl)lysine + NADH + H+ (R07618, EC 1.8.1.4). Catalysed by dihydrolipoyl dehydrogenase: BBJ41_04560, BBJ41_00365, BBJ41_05910.
7) Succinyl-CoA <=> Succinate. ATP + Succinate + CoA <=> ADP + Orthophosphate + Succinyl-CoA (R00405, EC 6.2.1.5). Catalysed by succinyl-CoA synthetase alpha subunit: BBJ41_15545; succinyl-CoA synthetase beta subunit: BBJ41_15540. Alternatively: Succinyl-CoA + Acetate <=> Acetyl-CoA + Succinate (R10343, EC 2.8.3.18). Catalysed by succinyl-CoA:acetate CoA-transferase: BBJ41_19240.
8) Succinate <=> Fumarate. Quinone + Succinate <=> Hydroquinone + Fumarate (R02164, EC 1.3.5.1). Catalysed by succinate dehydrogenase flavoprotein subunit: BBJ41_32625; succinate dehydrogenase iron-sulfur subunit: BBJ41_32630; succinate dehydrogenase cytochrome b subunit: BBJ41_32615; succinate dehydrogenase membrane anchor subunit: BBJ41_32620.
9) Fumarate <=> (S)-Malate. (S)-Malate <=> Fumarate + H2O (R01082, EC 4.2.1.2). Catalysed by fumarate hydratase, class I: BBJ41_18010; fumarate hydratase, class II: BBJ41_06695.
10) (S)-Malate => Oxaloacetate. (S)-Malate + NAD+ <=> Oxaloacetate + NADH + H+ (R00342, EC 1.1.1.37). Catalysed by malate dehydrogenase: BBJ41_32605. Alternatively: (S)-Malate + Quinone <=> Oxaloacetate + Hydroquinone (R00361, EC 1.1.5.4). Catalysed by malate dehydrogenase (quinone): BBJ41_28755.

Reaction sequence 2:
1) Pyruvate + Thiamin diphosphate => 2-(alpha-Hydroxyethyl)thiamine diphosphate. Pyruvate + Thiamin diphosphate <=> 2-(alpha-Hydroxyethyl)thiamine diphosphate + CO2 (R00014, EC 1.2.4.1). Catalysed by pyruvate dehydrogenase E1 component: BBJ41_00355, BBJ41_29210, BBJ41_23215.
2) 2-(alpha-Hydroxyethyl)thiamine diphosphate + Enzyme N6-(lipoyl)lysine <=> [Dihydrolipoyllysine-residue acetyltransferase] S-acetyldihydrolipoyllysine + Thiamin diphosphate (R03270, EC 1.2.4.1). Catalysed by pyruvate dehydrogenase E1 component: BBJ41_00355, BBJ41_29210, BBJ41_23215.
3) [Dihydrolipoyllysine-residue acetyltransferase] S-acetyldihydrolipoyllysine <=> Acetyl-CoA + Enzyme N6-(dihydrolipoyl)lysine. Acetyl-CoA + Enzyme N6-(dihydrolipoyl)lysine <=> CoA + [Dihydrolipoyllysine-residue acetyltransferase] S-acetyldihydrolipoyllysine (R02569, EC 2.3.1.12). Catalysed by pyruvate dehydrogenase E2 component (dihydrolipoyllysine-residue acetyltransferase): BBJ41_00360, BBJ41_02805.
  Alternative to steps 1-3: Pyruvate => Acetyl-CoA. Pyruvate + CoA + NAD+ <=> Acetyl-CoA + CO2 + NADH + H+ (R00209, EC 1.2.1.104). Catalysed by pyruvate dehydrogenase E1 component: BBJ41_00355, BBJ41_29210, BBJ41_23215; dihydrolipoyl dehydrogenase: BBJ41_04560, BBJ41_00365, BBJ41_05910; pyruvate dehydrogenase E2 component (dihydrolipoyllysine-residue acetyltransferase): BBJ41_00360, BBJ41_02805.
4) Enzyme N6-(dihydrolipoyl)lysine <=> Enzyme N6-(lipoyl)lysine. Reaction R07618 (BBJ41_04560, BBJ41_00365, BBJ41_05910), as in step 6 of reaction sequence 1.

Further reactions:
  Oxaloacetate => Phosphoenolpyruvate. GTP + Oxaloacetate <=> GDP + Phosphoenolpyruvate + CO2 (R00431, EC 4.1.1.32). Catalysed by phosphoenolpyruvate carboxykinase (GTP): BBJ41_21125.
  Oxaloacetate => Phosphoenolpyruvate. ITP + Oxaloacetate <=> IDP + Phosphoenolpyruvate + CO2 (R00726, EC 4.1.1.32). Catalysed by phosphoenolpyruvate carboxykinase (GTP): BBJ41_21125.
  Pyruvate => Oxaloacetate. ATP + Pyruvate + HCO3- <=> ADP + Orthophosphate + Oxaloacetate (R00344, EC 6.4.1.1). Catalysed by pyruvate carboxylase: BBJ41_38100.

The pathway described above: Citrate cycle (TCA cycle) - Burkholderia stabilis
KEGG pathway bstl00020
Class: Metabolism > Carbohydrate metabolism

Modules complete in this genome:
  Citrate cycle, first carbon oxidation, oxaloacetate => 2-oxoglutarate (M00010)
  Citrate cycle, second carbon oxidation, 2-oxoglutarate => oxaloacetate (M00011)
  Gluconeogenesis, oxaloacetate => fructose-6P (M00003)
  Citrate cycle (TCA cycle, Krebs cycle) (M00009)
  Pyruvate oxidation, pyruvate => acetyl-CoA (M00307)
  Methylcitrate cycle (M00982)
